EMBL GEMs Terracidiphilus gabretensis S55: Amino Acid Metabolism
Organism: Terracidiphilus gabretensis S55
3 reactions and 5 genes.
The model file names no subsystems; reactions are grouped by the subsystem or pathway that their identifiers have in BiGG, VMH, KEGG or MetaCyc, so a group may be only a fragment of its pathway.

reaction | equation | compartment | EC | gene rule | PMID
ALAD_L: L-alanine dehydrogenase | L-Alanine + H2O + NAD+ -> H+ + NADH + Ammonium + Pyruvate | cytosol | 1.4.1.1 | WP_058186048.1 | -
PLPS: Pyridoxal-5-phosphate synthase | Glyceraldehyde 3-phosphate + L-Glutamine + Alpha-D-Ribose 5-phosphate -> L-Glutamate + H+ + 3 H2O + Phosphate + Pyridoxal 5'-phosphate | cytosol | - | WP_058185819.1 and WP_082661652.1 | -
ORNTAC: Ornithine transacetylase | N2-Acetyl-L-ornithine + L-Glutamate <-> N-Acetyl-L-glutamate + Ornithine | cytosol | 2.3.1.35 | WP_058186217.1 or WP_058188650.1 | -

Genes: WP_058186048.1, WP_058186217.1, WP_058188650.1, WP_058185819.1, WP_082661652.1